# Arginine and proline metabolism - Shewanella algae
KEGG pathway salg00330
Organism: Shewanella algae (Prokaryotes > Bacteria > other Gammaproteobacteria > Shewanella)
Derived from the reference map by orthology, which does not show that the pathway is active here.
Only part of this genome's gene assignments is listed here.
Class: Metabolism > Amino acid metabolism

## Polyamine biosynthesis, arginine => agmatine => putrescine => spermidine (module M00133, partly present)
1) L-Arginine => Agmatine. Reaction R00566.
2) Agmatine => Putrescine. Agmatine + H2O <=> Putrescine + Urea (R01157, EC 3.5.3.11). Catalysed by agmatinase: BS332_17030.
3) New starting compound: S-Adenosyl-L-methionine => S-Adenosylmethioninamine. S-Adenosyl-L-methionine + H+ <=> S-Adenosylmethioninamine + CO2 (R00178, EC 4.1.1.50). Catalysed by S-adenosylmethionine decarboxylase: BS332_17025.
4) S-Adenosylmethioninamine + Putrescine => Spermidine. S-Adenosylmethioninamine + Putrescine <=> 5'-Methylthioadenosine + Spermidine (R01920, EC 2.5.1.16). Catalysed by spermidine synthase: BS332_17015.

## Further reactions
* N-Succinyl-L-glutamate => L-Glutamate. N-Succinyl-L-glutamate + H2O <=> L-Glutamate + Succinate (R00411, EC 3.5.1.96). Catalysed by succinylglutamate desuccinylase: BS332_18155.
* gamma-L-Glutamylputrescine => gamma-Glutamyl-gamma-aminobutyraldehyde. gamma-L-Glutamylputrescine + H2O + Oxygen <=> gamma-Glutamyl-gamma-aminobutyraldehyde + Ammonia + Hydrogen peroxide (R07415, EC 1.4.3.-). Catalysed by gamma-glutamylputrescine oxidase: BS332_12765.
* L-Glutamate => L-Glutamyl 5-phosphate. ATP + L-Glutamate <=> ADP + L-Glutamyl 5-phosphate (R00239, EC 2.7.2.11). Catalysed by glutamate 5-kinase: BS332_10040.
* L-Ornithine => Putrescine. L-Ornithine <=> Putrescine + CO2 (R00670, EC 4.1.1.17). Catalysed by ornithine decarboxylase: BS332_04825, BS332_09045.
* L-erythro-4-Hydroxyglutamate => (4R)-4-Hydroxy-2-oxoglutarate. L-erythro-4-Hydroxyglutamate + 2-Oxoglutarate <=> (4R)-4-Hydroxy-2-oxoglutarate + L-Glutamate (R05052, EC 2.6.1.1). Catalysed by aspartate aminotransferase: BS332_18115, BS332_18295.

## Modules complete in this genome
* Proline biosynthesis, glutamate => proline (M00015)
